Coenzyme metabolism > iron-sulfur cluster assembly machinery > plastidial SUF system > assembly phase > SUF-BCD scaffold complex
Solanum tuberosum, MapMan bin assignment (Mercator4 v7, UniTato)

Identifier: 7.12.1.1.1
Parent bin: Coenzyme metabolism > iron-sulfur cluster assembly machinery > plastidial SUF system > assembly phase
Child terms with annotated genes: Coenzyme metabolism > iron-sulfur cluster assembly machinery > plastidial SUF system > assembly phase > SUF-BCD scaffold complex > component *(SUF-B) (2); Coenzyme metabolism > iron-sulfur cluster assembly machinery > plastidial SUF system > assembly phase > SUF-BCD scaffold complex > component *(SUF-C) (1); Coenzyme metabolism > iron-sulfur cluster assembly machinery > plastidial SUF system > assembly phase > SUF-BCD scaffold complex > component *(SUF-D) (1)

Coenzyme metabolism > iron-sulfur cluster assembly machinery > plastidial SUF system > assembly phase > SUF-BCD scaffold complex > component *(SUF-B) (2):
Soltu.DM.02G020040, Soltu.DM.03G002770

Coenzyme metabolism > iron-sulfur cluster assembly machinery > plastidial SUF system > assembly phase > SUF-BCD scaffold complex > component *(SUF-C) (1):
- Soltu.DM.06G012030

Coenzyme metabolism > iron-sulfur cluster assembly machinery > plastidial SUF system > assembly phase > SUF-BCD scaffold complex > component *(SUF-D) (1):
Soltu.DM.08G001260
